Organism: secondary endosymbiont of Trabutina mannipara. Proteins placed by automatic annotation (unreviewed entries).

Sub-pathway: 5-phospho-alpha-D-ribose 1-diphosphate from D-ribose 5-phosphate (route I)
Step 1 of 1: ribose-phosphate diphosphokinase (EC 2.7.6.1). Genes: prs (TRABTM_A_00770, A0A1C3L3T7)
  D-ribose 5-phosphate + ATP = 5-phospho-alpha-D-ribose 1-diphosphate + AMP + H(+) [RHEA:15609]

Pathway: 5-phospho-alpha-D-ribose 1-diphosphate biosynthesis (metabolic intermediate biosynthesis) in secondary endosymbiont of Trabutina mannipara.
